Reactions with no subsystem in Mycobacterium kyorinense E861
Subsystem of EMBL GEMs Mycobacterium kyorinense E861, a genome-scale metabolic model of Mycobacterium kyorinense E861. It holds 23 reactions and 15 genes.

- 4-Carboxymuconolactone => CO2 + H+ + 5-Oxo-4,5-dihydrofuran-2-acetate in the cytosol. 4 carboxymuconolactone decarboxylase (EC 4.1.1.44), encoded by WP_065013722.1.
- L-Homocysteine + L-Serine => H2O + L Cystathionine in the cytosol. Cystathionine b synthase, no gene assigned.
- H2O + L Cystathionine => 2-Oxobutanoate + L-Cysteine + Ammonium in the cytosol. Cystathionine g lyase, encoded by WP_065014320.1.
- L-Cysteine + H+ + NADPH => L-Alanine + Hydrogen sulfide + NADP+ in the cytosol. Cysteine lyase (nadph), encoded by WP_082969196.1.
- 0.000215957 10-Formyltetrahydrofolate + 0.497466 L-Alanine + 0.000215957 S-Adenosyl-L-methionine + 0.286451 L-Arginine + 0.233442 L-Asparagine + 0.233442 L-Aspartate + 52.4155 ATP + 0.00504062 Calcium + 0.00504062 Chloride + 0.000557809 CoA + 9.68419e-05 Co2+ + 0.129292 CTP + 0.000686609 Cu2+ + 0.0886878 L-Cysteine + 0.0253397 DATP + 0.0261638 DCTP + 0.0261638 DGTP + 0.0253397 DTTP + 0.000215957 FAD + 0.00650293 Fe2+ + 0.00756142 Fe3+ + 0.254849 L-Glutamine + 0.254849 L-Glutamate + 0.59329 Glycine + 0.208303 GTP + 47.0666 H2O + 0.0917461 L-Histidine + 0.281354 L-Isoleucine + 0.189029 Potassium + 0.436303 L-Leucine + 0.332324 L-Lysine + 0.148832 L-Methionine + 0.00840103 Magnesium + 0.000215957 5,10-Methylenetetrahydrofolate + 0.000669178 Mn2+ + 9.68419e-05 Menaquinol 8 + 0.00177318 NAD+ + 0.000432883 NADP+ + 0.179414 L-Phenylalanine + 0.214074 L-Proline + 0.000215957 Pyridoxal 5'-phosphate + 0.000215957 Riboflavin + 0.208977 L-Serine + 0.004201 Sulfate + 0.000215957 5,6,7,8-Tetrahydrofolate + 0.000215957 Thiamine diphosphate + 0.245675 L-Threonine + 0.0550478 L-Tryptophan + 0.133541 L-Tyrosine + 0.0968419 Undecaprenyl-diphospho-N-acetylmuramoyl-(N-acetylglucosamine)-L-ala-D-glu-meso-2,6-diaminopimeloyl-D-ala-D-ala + 0.139553 UTP + 0.409798 L-Valine + 0.000330231 Zinc => 52.2462 ADP + 52.2462 H+ + 52.242 Phosphate + 0.749462 Diphosphate in the cytosol. Biomass reaction, no gene assigned.
- (S)-3-Hydroxydodecanoyl-CoA <=> H2O + Trans Dodec 2 enoyl CoA in the cytosol. 3 hydroxyacyl CoA dehydratase  3 hydroxydodecanoyl CoA, encoded by WP_065014692.1 or WP_082969170.1.
- Reduced FMN + NADP+ => FMN + H+ + NADPH in the cytosol. NAD(P)H-flavin oxidoreductase (EC 1.5.1.39), encoded by WP_065016258.1.
- Glutaredoxin (oxidized) + 2 Reduced glutathione => Glutaredoxin (reduced) + Oxidized glutathione in the cytosol. Glutaredoxin reductase (EC 1.8.4.2), encoded by WP_065016594.1.
- Acetoacetyl-CoA + H+ + NADH <=> NAD+ + S 3 Hydroxybutyryl CoA in the cytosol. 3 hydroxyacyl CoA dehydrogenase  acetoacetyl CoA, encoded by WP_065013592.1.
- S 3 Hydroxybutyryl CoA <=> Crotonoyl-CoA + H2O in the cytosol. 3 hydroxyacyl CoA dehydratase  3 hydroxybutanoyl CoA, encoded by WP_065014692.1 or WP_082969170.1.
- (S)-2-Acetolactate + H+ + NADPH => (R)-2,3-Dihydroxy-3-methylbutanoate + NADP+ in the cytosol. Acetohydroxy acid isomeroreductase (EC 1.1.1.86), encoded by WP_065014302.1.
- 3-Oxohexanoyl-CoA + CoA => Acetyl-CoA + Butanoyl-CoA in the cytosol. 3-ketoacyl-CoA thiolase (EC 2.3.1.9), encoded by WP_065013674.1 or WP_065015153.1.
- Acetoacetyl-CoA + Acetyl-CoA + H2O => CoA + H+ + Hydroxymethylglutaryl CoA in the cytosol. Hydroxymethylglutaryl CoA synthase (ir) (EC 2.3.3.10), no gene assigned.
- 3-Oxooctanoyl-CoA + CoA => Acetyl-CoA + Hexanoyl-CoA (n-C6:0CoA) in the cytosol. 3-ketoacyl-CoA thiolase (EC 2.3.1.9), encoded by WP_065013674.1 or WP_065015153.1.
- 3-Oxodecanoyl-CoA + CoA => Acetyl-CoA + Octanoyl-CoA (n-C8:0CoA) in the cytosol. 3-ketoacyl-CoA thiolase (EC 2.3.1.9), encoded by WP_065013674.1 or WP_065015153.1.
- 3-Oxododecanoyl-CoA + CoA => Acetyl-CoA + Decanoyl-CoA (n-C10:0CoA) in the cytosol. 3-ketoacyl-CoA thiolase (EC 2.3.1.9), encoded by WP_065013674.1 or WP_065015153.1.
- 3-Oxotetradecanoyl-CoA + CoA => Acetyl-CoA + Dodecanoyl-CoA (n-C12:0CoA) in the cytosol. 3-ketoacyl-CoA thiolase (EC 2.3.1.9), encoded by WP_065013674.1 or WP_065015153.1.
- 3-Oxohexadecanoyl-CoA + CoA => Acetyl-CoA + Tetradecanoyl-CoA (n-C14:0CoA) in the cytosol. 3-ketoacyl-CoA thiolase (EC 2.3.1.9), encoded by WP_065013674.1 or WP_065015153.1.
- CoA + NAD+ + 2R 2 Methyl 3 oxopropanoate => CO2 + NADH + Propanoyl-CoA in the cytosol. Methylmalonate semialdehyde dehydrogenase, no gene assigned.
- Nicotinate D-ribonucleotide + Diphosphate <=> H+ + Nicotinate + 5-Phospho-alpha-D-ribose 1-diphosphate in the cytosol. Nicotinate phosphoribosyltransferase, encoded by WP_082969577.1.
- H2O + 2-Oxopent-4-enoate => 4-Hydroxy-2-oxopentanoate in the cytosol. OP4ENH3 (EC 4.2.1.80), encoded by WP_065012941.1.
- 3-Phospho-D-glycerate <=> D-Glycerate 2-phosphate in the cytosol. Phosphoglycerate mutase (EC 5.4.2.12), encoded by WP_065014627.1.
- D-Glucose 6-phosphate + H2O => D-Glucose + Phosphate in the cytosol. PPGKr (EC 3.1.3.9), encoded by WP_065016317.1.

Genes: WP_065013722.1, WP_082969196.1, WP_065014320.1, WP_065014692.1, WP_082969170.1, WP_065016258.1, WP_065016594.1, WP_065013592.1, WP_065014302.1, WP_065013674.1, WP_065015153.1, WP_082969577.1, WP_065012941.1, WP_065014627.1, WP_065016317.1